One subsystem of AGORA2 Clostridium butyricum DKU 01, a genome-scale metabolic model of Clostridium butyricum DKU 01, version 2.01: 9 reactions and 23 genes.

1. thiol-containing-reductant:hydroperoxide oxidoreductase
   2 Aryl thiol + Hydroperoxide <=> H2O + alcohol + Oxidized thiol-containing reductant (R-S-S-R)  (cytosol)
   Genes: WP_003431295.1

2. 2-mercaptoethanesulfonate,acetoacetate:NADP+ oxidoreductase
   Acetoacetate + Coenzyme M + NADP+ <=> CO2 + NADPH + 2-(2-Oxopropylthio)ethanesulfonate  (cytosol)
   Genes: WP_002582589.1

3. S-Methyl-3-phospho-1-thio-D-glycerate phosphohydrolase
   H2O + S-Methyl-3-phospho-1-thio-D-glycerate <=> H+ + S-Methyl-1-thio-D-glycerate + phosphate  (cytosol)
   Genes: WP_003425701.1 or CBDKU1_RS09005 or WP_003428310.1

4. 3-Phosphoadenylylsulfate:UDP-N-acetyl-D-galactosamine-4-sulfate 6-sulfotransferase
   Phosphoadenosine phosphosulfate + UDP-N-acetyl-D-galactosamine 4-sulfate <=> H+ + adenosine 3,5-bismonophosphate(4-) + UDP-N-acetyl-D-galactosamine 4,6-bissulfate  (cytosol)
   Genes: WP_003428255.1 or WP_003426063.1

5. Sulfate adenyltransferase, EC 2.7.7.4
   ATP + GTP + H2O + sulfate => 5-adenylyl sulfate(2-) + GDP + phosphate + Diphosphate  (cytosol)
   Genes: unknown gene and CBDKU1_RS08145

6. AMP,sulfite:(FAD) oxidoreductase, EC 1.8.99.2
   AMP + FAD + 2 H+ + Sulfite <=> 5-adenylyl sulfate(2-) + FADH2  (cytosol)
   Genes: (CBDKU1_RS08150 and CBDKU1_RS08155) or WP_035777939.1

7. Thioredoxin reductase (EC 1.8.1.9)
   H+ + NADPH + Oxidized thioredoxin <=> NADP+ + Reduced thioredoxin  (cytosol)
   Genes: CBDKU1_RS16305 or CBDKU1_RS05275 or CBDKU1_RS04775 or FF104_RS10990 [WP_003408214.1] or CBDKU1_RS14725

8. Thiosulfate thiol sulfurtransferase
   2 Reduced glutathione + thiosulfate(2-) <=> Oxidized glutathione + Hydrogen sulfide + Sulfite  (cytosol)
   Genes: CBDKU1_RS15630 or WP_003430420.1 or CBDKU1_RS12265 or WP_003425005.1 or CBDKU1_RS09830

9. Sulfite reductase (ferredoxin), EC 1.8.7.1
   3 Oxidized ferredoxin + 3 H2O + Hydrogen sulfide <=> 3 Reduced ferredoxin + 2 H+ + Sulfite  (cytosol)
   Genes: CBDKU1_RS11720 or CBDKU1_RS18540

Subsystem: Sulfur metabolism